# Chromatin organisation > chromatin structure

Organism: Setaria viridis
Source: MapMan bin assignment (PLAZA 5.0)

Chromatin organisation > chromatin structure > DNA wrapping (48):
LOC117833169, LOC117836169, LOC117836195, LOC117836214, LOC117838285, LOC117840216, LOC117840306, LOC117840464, LOC117841114, LOC117841986, LOC117842148, LOC117843503, LOC117843631, LOC117844961, LOC117845155, LOC117845336, LOC117845378, LOC117846330, LOC117847099, LOC117848396, LOC117849642, LOC117849819, LOC117849979, LOC117850796, LOC117850930,
LOC117852239, LOC117852877, LOC117854032, LOC117854425, LOC117854815, LOC117855971, LOC117856004, LOC117858114, LOC117858563, LOC117859947, LOC117861121, LOC117862271, LOC117862385, LOC117863916, LOC117864450, LOC117864699, LOC117865331, LOC117866000, LOC117866949, Sevir.2G223300, Sevir.6G136500, Sevir.7G103300, Sevir.9G320300

Chromatin organisation > chromatin structure > DNA bridging (4):
- LOC117840450 (uncharacterized LOC117840450)
- LOC117862422 (histone H1)
- LOC117846571 (uncharacterized LOC117846571)
- LOC117851346 (uncharacterized LOC117851346)

Chromatin organisation > chromatin structure > DNA bending (7):
LOC117851119, LOC117859816, LOC117856631, LOC117853235, LOC117841947, LOC117847031, LOC117844938

Chromatin organisation > chromatin structure > structure modulation (4):
LOC117838330, LOC117837548, LOC117857116, LOC117838375

Identifier: 12.1
Parent bin: Chromatin organisation
Child terms with annotated genes: Chromatin organisation > chromatin structure > DNA wrapping (48); Chromatin organisation > chromatin structure > DNA bridging (4); Chromatin organisation > chromatin structure > DNA bending (7); Chromatin organisation > chromatin structure > structure modulation (4)
